Biotin biosynthesis in Novilysobacter ciconiae

Class: Cofactor biosynthesis. Proteins placed by automatic annotation (unreviewed entries).

Sub-pathway: biotin from 7,8-diaminononanoate
Step 2 of 2: biotin synthase (EC 2.8.1.6). Genes: bioB (INQ41_12615, A0A7S6UFN6)
  (4R,5S)-dethiobiotin + (sulfur carrier)-SH + 2 reduced [2Fe-2S]-[ferredoxin] + 2 S-adenosyl-L-methionine = (sulfur carrier)-H + biotin + 2 5'-deoxyadenosine + 2 L-methionine + 2 oxidized [2Fe-2S]-[ferredoxin] [RHEA:22060]

Not placed at a step:
Member: malonyl-[acyl-carrier protein] O-methyltransferase (EC 2.1.1.197). Genes: bioC (INQ41_12605, A0A7S6UFQ0)
  malonyl-[ACP] + S-adenosyl-L-methionine = malonyl-[ACP] methyl ester + S-adenosyl-L-homocysteine [RHEA:17105]
